# Phytohormone action > salicylic acid > perception and signal transduction > receptor protein (NPR1)

Organism: Cenchrus purpureus
Source: MapMan bin assignment (PLAZA 5.0)

Genes assigned to this bin (2):
- GWHGAORA033960
- GWHGAORA040972

Identifier: 11.8.2.2
Parent bin: Phytohormone action > salicylic acid > perception and signal transduction
